# Taurine and hypotaurine metabolism - Monosiga brevicollis
KEGG pathway mbr00430
Organism: Monosiga brevicollis (Eukaryotes > Protists > other Opisthokonta > Choanoflagellates)
Genes are placed on KEGG's reference pathway by orthology. The organism may not use every step.
Class: Metabolism > Metabolism of other amino acids

Reactions
  L-Cysteine => 3-Sulfino-L-alanine. L-Cysteine + Oxygen <=> 3-Sulfino-L-alanine (R00893, EC 1.13.11.20). Catalysed by cysteine dioxygenase: MONBRDRAFT_31344.
  L-Glutamate => 2-Oxoglutarate. L-Glutamate + NAD+ + H2O <=> 2-Oxoglutarate + Ammonia + NADH + H+ (R00243, EC 1.4.1.2). Catalysed by glutamate dehydrogenase: MONBRDRAFT_17767.
  Taurine => 5-L-Glutamyl-taurine. (5-L-Glutamyl)-peptide + Taurine <=> Peptide + 5-L-Glutamyl-taurine (R01687, EC 2.3.2.2). Catalysed by gamma-glutamyltranspeptidase / glutathione hydrolase: MONBRDRAFT_33978; gamma-glutamyltranspeptidase / glutathione hydrolase / leukotriene-C4 hydrolase: MONBRDRAFT_27687.
